Fth1-ps5
Organism: Rattus norvegicus (translated from human by orthology)
Evidence: text mining, prediction, high-throughput screens or automatic expansion of pathway diagrams; not curated as such by hand
Identifier: A0A8I5ZU81

Text-mined or predicted regulation:
A6HC66 regulates transcription of Fth1-ps5 [PAZAR, DoRothEA confidence D; PMID 21447827]
Atf3 (Cyclic AMP-dependent transcription factor ATF-3) induces transcription of Fth1-ps5 [ExTRI; PMID 19374863]
E2f4 regulates transcription of Fth1-ps5 [HTRIdb, PAZAR, DoRothEA confidence D; PMID 17531812]
Esr1 regulates transcription of Fth1-ps5 [HTRIdb, PAZAR, DoRothEA confidence D; PMID 18414489]
Jun (Transcription factor Jun) induces transcription of Fth1-ps5 [ExTRI; PMID 11903046]
Kat7 (Histone acetyltransferase KAT7) induces transcription of Fth1-ps5 [ExTRI; PMID 24750026]
Nfe2l2 (Nuclear factor erythroid 2-related factor 2) regulates transcription of Fth1-ps5 [PAZAR, DoRothEA confidence D; PMID 10913165]
Sp1 (Transcription factor Sp1) induces transcription of Fth1-ps5 [ExTRI; PMID 1381357]
Tp53 (Cellular tumor antigen p53) induces transcription of Fth1-ps5 [ExTRI, GEREDB, PAZAR, DoRothEA confidence D; PMID 18372207]
Transcription factors without a cited paper, each regulates transcription of Fth1-ps5: A0A8I5ZMQ8, A6JL80, Egr1, Ets1, Fos, Foxa1, Gata3, Mitf, Tal1, Tfap2c [PAZAR, DoRothEA confidence D]; A6JNT8, Ebf1, Ep300, Gata1, Hnf4g, Maff, Nr3c1 [ENCODE-proximal]; Hnf4a [ENCODE-proximal, PAZAR, DoRothEA confidence D]; Nr1h2, Zfp318 [ReMap, DoRothEA confidence D]; Spi1 [ARACNe-GTEx, PAZAR, DoRothEA confidence D]